Glutathione metabolism in Paraburkholderia fungorum

Class: Sulfur metabolism. Proteins placed by automatic annotation (unreviewed entries).

Member: gamma-glutamyltransferase (EC 2.3.2.2); glutathione gamma-glutamate hydrolase (EC 3.4.19.13). Genes: SAMN05443245_2472 (A0A1H1D5J5)
  an N-terminal (5-L-glutamyl)-[peptide] + an alpha-amino acid = 5-L-glutamyl amino acid + an N-terminal L-alpha-aminoacyl-[peptide] [RHEA:23904]
  an S-substituted glutathione + H2O = an S-substituted L-cysteinylglycine + L-glutamate [RHEA:59468]
  glutathione + H2O = L-cysteinylglycine + L-glutamate [RHEA:28807]
Member: glutathione gamma-glutamate hydrolase (EC 3.4.19.13); gamma-glutamyltransferase (EC 2.3.2.2). Genes: SAMN05443245_2959 (A0A1H1E5A9), SAMN05443245_5391 (A0A1H1IMH8)
  an S-substituted glutathione + H2O = an S-substituted L-cysteinylglycine + L-glutamate [RHEA:59468]
  an N-terminal (5-L-glutamyl)-[peptide] + an alpha-amino acid = 5-L-glutamyl amino acid + an N-terminal L-alpha-aminoacyl-[peptide] [RHEA:23904]
  glutathione + H2O = L-cysteinylglycine + L-glutamate [RHEA:28807]
